Pathway: Terpenoid backbone biosynthesis - Colwellia psychrerythraea
KEGG pathway cps00900
Organism: Colwellia psychrerythraea (Prokaryotes > Bacteria > other Gammaproteobacteria > Colwellia)
Genes are placed on KEGG's reference pathway by orthology. The organism may not use every step.
Class: Metabolism > Metabolism of terpenoids and polyketides

Terpenoids, also known as isoprenoids, are a large class of natural products consisting of isoprene (C5) units. There are two biosynthetic pathways, the mevalonate pathway and the non-mevalonate pathway or the MEP/DOXP pathway, for the terpenoid building blocks: isopentenyl diphosphate (IPP) and dimethylallyl diphosphate (DMAPP). The action of prenyltransferases then generates higher-order building blocks: geranyl diphosphate (GPP), farsenyl diphosphate (FPP), and geranylgeranyl diphosphate (GGPP), which are the precursors of monoterpenoids (C10), sesquiterpenoids (C15), and diterpenoids (C20), respectively. Condensation of these building blocks gives rise to the precursors of sterols (C30) and carotenoids (C40). The MEP/DOXP pathway is absent in higher animals and fungi, but in green plants the MEP/DOXP and mevalonate pathways co-exist in separate cellular compartments. The MEP/DOXP pathway, operating in the plastids, is responsible for the formation of essential oil monoterpenes and linalyl acetate, some sesquiterpenes, diterpenes, and carotenoids and phytol. The mevalonate pathway, operating in the cytosol, gives rise to triterpenes, sterols, and most sesquiterpenes.

C5 isoprenoid biosynthesis, non-mevalonate pathway (module M00096, partly present):
(1) D-Glyceraldehyde 3-phosphate + Pyruvate <=> 1-Deoxy-D-xylulose 5-phosphate. Pyruvate + D-Glyceraldehyde 3-phosphate <=> 1-Deoxy-D-xylulose 5-phosphate + CO2 (R05636, EC 2.2.1.7). Catalysed by 1-deoxy-D-xylulose-5-phosphate synthase: dxs (CPS_1088).
(2) 1-Deoxy-D-xylulose 5-phosphate => 2-C-Methyl-D-erythritol 4-phosphate. 2-C-Methyl-D-erythritol 4-phosphate + NADP+ <=> 1-Deoxy-D-xylulose 5-phosphate + NADPH + H+ (R05688, EC 1.1.1.267). Catalysed by 1-deoxy-D-xylulose-5-phosphate reductoisomerase: dxr (CPS_1559).
(3) 2-C-Methyl-D-erythritol 4-phosphate => 4-(Cytidine 5'-diphospho)-2-C-methyl-D-erythritol. 2-C-Methyl-D-erythritol 4-phosphate + CTP <=> 4-(Cytidine 5'-diphospho)-2-C-methyl-D-erythritol + Diphosphate (R05633, EC 2.7.7.60). Catalysed by 2-C-methyl-D-erythritol 4-phosphate cytidylyltransferase: ispD (CPS_1072).
(4) 4-(Cytidine 5'-diphospho)-2-C-methyl-D-erythritol => 2-Phospho-4-(cytidine 5'-diphospho)-2-C-methyl-D-erythritol. 4-(Cytidine 5'-diphospho)-2-C-methyl-D-erythritol + ATP <=> 2-Phospho-4-(cytidine 5'-diphospho)-2-C-methyl-D-erythritol + ADP (R05634, EC 2.7.1.148). Catalysed by 4-diphosphocytidyl-2-C-methyl-D-erythritol kinase: ispE (CPS_3556).
(5) 2-Phospho-4-(cytidine 5'-diphospho)-2-C-methyl-D-erythritol => 2-C-Methyl-D-erythritol 2,4-cyclodiphosphate. 2-Phospho-4-(cytidine 5'-diphospho)-2-C-methyl-D-erythritol <=> 2-C-Methyl-D-erythritol 2,4-cyclodiphosphate + CMP (R05637, EC 4.6.1.12). Catalysed by 2-C-methyl-D-erythritol 2,4-cyclodiphosphate synthase: ispF (CPS_1073).
(6) 2-C-Methyl-D-erythritol 2,4-cyclodiphosphate => 1-Hydroxy-2-methyl-2-butenyl 4-diphosphate. 2-C-Methyl-D-erythritol 2,4-cyclodiphosphate + 2 Reduced ferredoxin <=> 1-Hydroxy-2-methyl-2-butenyl 4-diphosphate + H2O + 2 Oxidized ferredoxin (R08689, EC 1.17.7.1). Catalysed by (E)-4-hydroxy-3-methylbut-2-enyl-diphosphate synthase: ispG (CPS_4252). Alternatively: 1-Hydroxy-2-methyl-2-butenyl 4-diphosphate + H2O + Oxidized flavodoxin <=> 2-C-Methyl-D-erythritol 2,4-cyclodiphosphate + Reduced flavodoxin (R10859, EC 1.17.7.3). Catalysed by (E)-4-hydroxy-3-methylbut-2-enyl-diphosphate synthase: ispG.
(7) 1-Hydroxy-2-methyl-2-butenyl 4-diphosphate => Isopentenyl diphosphate. 1-Hydroxy-2-methyl-2-butenyl 4-diphosphate + 2 Reduced ferredoxin + 2 H+ <=> Isopentenyl diphosphate + 2 Oxidized ferredoxin + H2O (R05884, EC 1.17.7.4). Catalysed by 4-hydroxy-3-methylbut-2-en-1-yl diphosphate reductase: ispH (CPS_1211).
(8) Isopentenyl diphosphate <=> Dimethylallyl diphosphate. Reaction R01123. No gene is listed for this step.

C10-C20 isoprenoid biosynthesis, bacteria (module M00364, partly present):
(1) Dimethylallyl diphosphate + Isopentenyl diphosphate => Geranyl diphosphate. Dimethylallyl diphosphate + Isopentenyl diphosphate <=> Diphosphate + Geranyl diphosphate (R01658, EC 2.5.1.1). Catalysed by farnesyl diphosphate synthase: ispA (CPS_1089).
(2) Geranyl diphosphate + Isopentenyl diphosphate => trans,trans-Farnesyl diphosphate. Geranyl diphosphate + Isopentenyl diphosphate <=> Diphosphate + trans,trans-Farnesyl diphosphate (R02003, EC 2.5.1.10). Catalysed by farnesyl diphosphate synthase: ispA.
(3) trans,trans-Farnesyl diphosphate + Isopentenyl diphosphate => Geranylgeranyl diphosphate. Reaction R02061. No gene is listed for this step.

Further reactions:
- Acetyl-CoA <=> Acetoacetyl-CoA. 2 Acetyl-CoA <=> CoA + Acetoacetyl-CoA (R00238, EC 2.3.1.9). Catalysed by acetyl-CoA C-acetyltransferase: CPS_1605, CPS_2626.
- trans-Anhydromevalonate 5-phosphate => Isopentenyl phosphate. trans-Anhydromevalonate 5-phosphate <=> Isopentenyl phosphate + CO2 (R12895, EC 4.1.1.126). Catalysed by flavin prenyltransferase: ubiX (CPS_0408).
- 1-Hydroxy-2-methyl-2-butenyl 4-diphosphate => Dimethylallyl diphosphate. Dimethylallyl diphosphate + 2 Oxidized ferredoxin + H2O <=> 1-Hydroxy-2-methyl-2-butenyl 4-diphosphate + 2 Reduced ferredoxin + 2 H+ (R08210, EC 1.17.7.4). Catalysed by 4-hydroxy-3-methylbut-2-en-1-yl diphosphate reductase: ispH.
- trans,trans-Farnesyl diphosphate => di-trans,poly-cis-Undecaprenyl diphosphate. trans,trans-Farnesyl diphosphate + 8 Isopentenyl diphosphate <=> di-trans,poly-cis-Undecaprenyl diphosphate + 8 Diphosphate (R06447, EC 2.5.1.31). Catalysed by undecaprenyl diphosphate synthase: uppS (CPS_1557).
- trans,trans-Farnesyl diphosphate => all-trans-Octaprenyl diphosphate. trans,trans-Farnesyl diphosphate + 5 Isopentenyl diphosphate <=> all-trans-Octaprenyl diphosphate + 5 Diphosphate (R09248, EC 2.5.1.90). Catalysed by octaprenyl-diphosphate synthase: ispB (CPS_4513).

Compounds on the reference map, across all species:
Pyruvate; Acetyl-CoA; D-Glyceraldehyde 3-phosphate; Isopentenyl diphosphate; Dimethylallyl diphosphate; Acetoacetyl-CoA; Geranyl diphosphate; Geranylgeranyl diphosphate; (S)-3-Hydroxy-3-methylglutaryl-CoA; (R)-Mevalonate; trans,trans-Farnesyl diphosphate; (R)-5-Phosphomevalonate; (2E,6E)-Farnesol; (R)-5-Diphosphomevalonate; all-trans-Hexaprenyl diphosphate; cis-1,4-Polyisoprene; 2-trans,6-trans-Farnesal; all-trans-Nonaprenyl diphosphate; all-trans-Octaprenyl diphosphate; all-trans-Heptaprenyl diphosphate; all-trans-Pentaprenyl diphosphate; Protein C-terminal S-farnesyl-L-cysteine; di-trans,poly-cis-Undecaprenyl diphosphate; Protein C-terminal S-farnesyl-L-cysteine methyl ester; Phytyl diphosphate; ditrans,polycis-Polyprenyl diphosphate; Polyprenol; 2-C-Methyl-D-erythritol 4-phosphate; 4-(Cytidine 5'-diphospho)-2-C-methyl-D-erythritol; 2-Phospho-4-(cytidine 5'-diphospho)-2-C-methyl-D-erythritol; 1-Deoxy-D-xylulose 5-phosphate; 2-C-Methyl-D-erythritol 2,4-cyclodiphosphate; 1-Hydroxy-2-methyl-2-butenyl 4-diphosphate; Isoprene; 2-cis,6-trans-Farnesyl diphosphate; all-trans-Decaprenyl diphosphate; trans,octacis-Decaprenyl diphosphate; Farnesylcysteine; 2-cis,6-cis-Farnesyl diphosphate; tritrans,heptacis-Undecaprenyl diphosphate; trans,polycis-Polyprenyl diphosphate; S-Farnesyl protein; trans,trans-Farnesyl phosphate; Isopentenyl phosphate; (R)-Mevalonate 3-phosphate; (R)-Mevalonate 3,5-bisphosphate; trans-Anhydromevalonate 5-phosphate

Related pathways:
- Glycolysis / Gluconeogenesis; Ubiquinone and other terpenoid-quinone biosynthesis; Cysteine and methionine metabolism
